Pathway: Motor proteins - Malus domestica (apple)
KEGG pathway mdm04814
Organism: Malus domestica (apple) (Eukaryotes > Plants > Eudicots > Rose family)
Genes are placed on KEGG's reference pathway by orthology. The organism may not use every step.
Class: Cellular Processes > Cell motility

Genes
  103410967: tubulin alpha chain [K07374]
  103412642: tubulin alpha-3 chain [K07374]
  103414895: tubulin alpha-3 chain [K07374]
  103416275: tubulin alpha chain isoform X1 [K07374]
  103436316: tubulin alpha chain [K07374]
  103442341: tubulin alpha-2 chain [K07374]
  103449312: tubulin alpha-3 chain-like [K07374]
  103453881: tubulin alpha-3 chain [K07374]
  114827606: tubulin alpha chain-like [K07374]
  103415092: tubulin beta chain [K07375]
  103418801: tubulin beta chain-like [K07375]
  103424612: tubulin beta chain-like [K07375]
  103428326: tubulin beta chain-like [K07375]
  103430391: tubulin beta chain [K07375]
  103433554: tubulin beta chain [K07375]
  103439762: tubulin beta-1 chain-like [K07375]
  103440256: tubulin beta chain [K07375]
  103440575: tubulin beta-1 chain [K07375]
  103450518: tubulin beta chain-like [K07375]
  114819469: tubulin beta chain-like [K07375]
  114824993: tubulin beta chain [K07375]
  114825635: tubulin beta chain-like [K07375]
  103409996: actin-7 [K10355]
  103424317: actin [K10355]
  103443130: actin-like [K10355]
  103453508: actin-7 [K10355]
  103405345: myosin-8 isoform X2 [K10357]
  103408181: myosin-2-like isoform X1 [K10357]
  103413620: LOW QUALITY PROTEIN: myosin-12 [K10357]
  103415877: LOW QUALITY PROTEIN: myosin-17-like [K10357]
  103428015: myosin-6-like isoform X1 [K10357]
  103430057: myosin-2 isoform X1 [K10357]
  103434188: myosin-9 [K10357]
  103440948: LOW QUALITY PROTEIN: myosin-15-like [K10357]
  103445447: myosin-6 isoform X1 [K10357]
  103450878: myosin-17-like isoform X2 [K10357]
  103451047: myosin-11 [K10357]
  103453531: myosin-6-like isoform X3 [K10357]
  103455770: myosin-15 [K10357]
  108174396: myosin-11-like isoform X1 [K10357]
  114824921: myosin-11-like isoform X1 [K10357]
  103413955: F-actin-capping protein subunit alpha-like isoform X1 [K10364]
  103433914: F-actin-capping protein subunit alpha [K10364]
  103443916: probable F-actin-capping protein subunit beta [K10365]
  114827248: probable F-actin-capping protein subunit beta [K10365]
  103443192: tropomyosin 2 [K10374]
  103405912: kinesin-like protein KIN-UB [K10396; EC 5.6.1.3]
  103402281: kinesin-like protein KIN-12D [K10400]
  103448340: kinesin-like protein KIN-12F isoform X2 [K10400]
  103400446: uncharacterized protein isoform X1 [K10418]
  103405459: dynein light chain 1, cytoplasmic-like [K10418]
  103416777: uncharacterized protein [K10418]
  103426601: uncharacterized protein isoform X1 [K10418]
  103427833: dynein light chain 1, cytoplasmic-like [K10418]
  103430551: uncharacterized protein [K10418]
  103430622: dynein light chain 1, cytoplasmic-like [K10418]
  103431479: dynein light chain LC6, flagellar outer arm-like isoform X3 [K10418]
  103446479: dynein light chain 1, cytoplasmic [K10418]
  103448669: uncharacterized protein [K10418]
  103452887: uncharacterized protein [K10418]
  114822045: dynein light chain 1, cytoplasmic-like [K10418]
  114824395: probable dynein light chain [K10418]
  139187452: uncharacterized protein isoform X2 [K10418]
  103400900: kinesin-like protein KIN-7B [K11498]
  103417248: LOW QUALITY PROTEIN: kinesin-like protein KIN-7D, mitochondrial [K11498]
  103417551: LOW QUALITY PROTEIN: putative inactive kinesin-like protein KIN-7B [K11498]
  103420372: kinesin-like protein NACK1 [K11498]
  103423253: kinesin-like protein KIN-7K, chloroplastic [K11498]
  103429224: kinesin-like protein KIN-7N [K11498]
  103430274: kinesin-like protein KIN-7K, chloroplastic [K11498]
  103431402: uncharacterized protein LOC103431402 [K11498]
  103436126: kinesin-like protein KIN-7H [K11498]
  103441538: kinesin-like protein KIN-7C, mitochondrial [K11498]
  103445122: kinesin-like protein KIN-7D, mitochondrial [K11498]
  103445161: LOW QUALITY PROTEIN: kinesin-like protein KIN-7E [K11498]
  103454575: LOW QUALITY PROTEIN: kinesin-like protein KIN-7O [K11498]
  103455515: kinesin-like protein NACK1 [K11498]
  103455866: kinesin-like protein KIN-7N [K11498]
  114822707: kinesin-like protein NACK2 [K11498]
  114822745: LOW QUALITY PROTEIN: kinesin-like protein KIN-7E [K11498]
  114822923: kinesin-like protein KIN-7E [K11498]
  139192089: kinesin-like protein KIN-7E isoform X1 [K11498]
